A KEGG organism pathway
Organism: Caprimulgus europaeus (Eurasian nightjar)
The steps and any description are KEGG's general ones. This genome's genes are matched to them by orthology.
Only part of this genome's gene assignments is listed here.

Reaction sequence 1 (genes listed for only part of it)
1) Propanoyl-CoA => (S)-Methylmalonyl-CoA. ATP + Propanoyl-CoA + HCO3- <=> ADP + Orthophosphate + (S)-Methylmalonyl-CoA (R01859, EC 6.4.1.3). Catalysed by propionyl-CoA carboxylase alpha subunit: PCCA (306718554); propionyl-CoA carboxylase beta subunit: PCCB (306721611).
2) (S)-Methylmalonyl-CoA => (R)-Methylmalonyl-CoA. Reaction R02765.
3) (R)-Methylmalonyl-CoA <=> Succinyl-CoA (R00833, EC 5.4.99.2). Catalysed by methylmalonyl-CoA mutase: MMUT (306732257).

Further reactions
* Hydrogen peroxide => Oxygen. 2 Hydrogen peroxide <=> Oxygen + 2 H2O (R00009, EC 1.11.1.6). Catalysed by catalase: CAT (306725452).
* Glyoxylate + L-Glutamate => 2-Oxoglutarate + Glycine. Glycine + 2-Oxoglutarate <=> Glyoxylate + L-Glutamate (R00372, EC 2.6.1.44). Catalysed by alanine-glyoxylate transaminase / (R)-3-amino-2-methylpropionate-pyruvate transaminase: AGXT2 (306731404); alanine-glyoxylate transaminase / serine-glyoxylate transaminase / serine-pyruvate transaminase: AGXT (306721778).
* Glyoxylate => Glycine. L-Alanine + Glyoxylate <=> Pyruvate + Glycine (R00369, EC 2.6.1.44). Catalysed by alanine-glyoxylate transaminase / (R)-3-amino-2-methylpropionate-pyruvate transaminase: AGXT2; alanine-glyoxylate transaminase / serine-glyoxylate transaminase / serine-pyruvate transaminase: AGXT.
* L-Serine + Glyoxylate <=> Hydroxypyruvate + Glycine (R00588, EC 2.6.1.45). Catalysed by alanine-glyoxylate transaminase / serine-glyoxylate transaminase / serine-pyruvate transaminase: AGXT.
* Hydroxypyruvate => D-Glycerate. D-Glycerate + NAD+ <=> Hydroxypyruvate + NADH + H+ (R01388, EC 1.1.1.81). Catalysed by glyoxylate/hydroxypyruvate reductase: GRHPR (306731871).
* Hydroxypyruvate => D-Glycerate. D-Glycerate + NADP+ <=> Hydroxypyruvate + NADPH + H+ (R01392, EC 1.1.1.79, 1.1.1.81). Catalysed by glyoxylate/hydroxypyruvate reductase: GRHPR.
* Glycine => Ammonia. Glycine + Tetrahydrofolate + NAD+ <=> 5,10-Methylenetetrahydrofolate + Ammonia + CO2 + NADH + H+ (R01221, EC 1.4.1.27). Catalysed by dihydrolipoyl dehydrogenase: DLD (306718506); glycine cleavage system T protein (aminomethyltransferase): AMT (306723869).
* Citrate <=> cis-Aconitate. Citrate <=> cis-Aconitate + H2O (R01325, EC 4.2.1.3). Catalysed by aconitate hydratase: ACO2 (306718587), ACO1 (306731373).
* cis-Aconitate <=> Isocitrate. Isocitrate <=> cis-Aconitate + H2O (R01900, EC 4.2.1.3). Catalysed by aconitate hydratase: ACO2, ACO1.
* (S)-Malate <=> Oxaloacetate. (S)-Malate + NAD+ <=> Oxaloacetate + NADH + H+ (R00342, EC 1.1.1.37). Catalysed by malate dehydrogenase: MDH2 (306727625).
* Glycolate <=> Glyoxylate. Glycolate + NADP+ <=> Glyoxylate + NADPH + H+ (R00465, EC 1.1.1.79). Catalysed by glyoxylate/hydroxypyruvate reductase: GRHPR.
* Hydroxypyruvate <=> 2-Hydroxy-3-oxopropanoate (R01394, EC 5.3.1.22). Catalysed by hydroxypyruvate isomerase: HYI (306723435).
* Acetate => Acetyl-CoA. ATP + Acetate + CoA <=> AMP + Diphosphate + Acetyl-CoA (R00235, EC 6.2.1.1). Catalysed by acetyl-CoA synthetase: LOC306722094 (306722094), ACSS2 (306726460), ACSS1 (306732662).

Name of this pathway: Glyoxylate and dicarboxylate metabolism - Caprimulgus europaeus (Eurasian nightjar)
KEGG pathway ceur00630
Class: Metabolism > Carbohydrate metabolism
